A KEGG organism pathway
Organism: Candidatus Planktophila vernalis (Prokaryotes > Bacteria > Actinomycetota > Planktophila)
Projected from a reference pathway through KEGG orthologs, so not all of it need apply to this organism.

Reactions:
L-Selenocysteine => L-Alanine + Hydrogen selenide. L-Selenocysteine + Reduced acceptor <=> Hydrogen selenide + L-Alanine + Acceptor (R03599, EC 4.4.1.16). Catalysed by cysteine desulfurase / selenocysteine lyase: A7sIIA15_03915.
L-Selenocysteine => L-Selenocystathionine. O-Phosphorylhomoserine + L-Selenocysteine <=> L-Selenocystathionine + Orthophosphate (R04944, EC 2.5.1.48). Catalysed by cystathionine gamma-synthase: A7sIIA15_05415.
L-Selenocystathionine => Selenohomocysteine. L-Selenocystathionine + H2O <=> Selenohomocysteine + Ammonia + Pyruvate (R04941, EC 4.4.1.13). Catalysed by cysteine-S-conjugate beta-lyase: A7sIIA15_05425.
Selenohomocysteine => L-Selenomethionine. Selenohomocysteine + 5-Methyltetrahydropteroyltri-L-glutamate <=> L-Selenomethionine + Tetrahydropteroyltri-L-glutamate (R09365, EC 2.1.1.13). Catalysed by 5-methyltetrahydrofolate--homocysteine methyltransferase: A7sIIA15_04935, A7sIIA15_05045.
L-Selenomethionine => Selenomethionyl-tRNA(Met). ATP + L-Selenomethionine + tRNA(Met) <=> AMP + Diphosphate + Selenomethionyl-tRNA(Met) (R04773, EC 6.1.1.10). Catalysed by methionyl-tRNA synthetase: A7sIIA15_06155.
L-Selenocysteine => L-Selenocystathionine. O-Succinyl-L-homoserine + L-Selenocysteine <=> L-Selenocystathionine + Succinate (R04946, EC 2.5.1.48). Catalysed by cystathionine gamma-synthase: A7sIIA15_05415.
Selenite => Hydrogen selenide. Hydrogen selenide + 3 NADP+ + 3 H2O <=> Selenite + 3 NADPH + 5 H+ (R03596, EC 1.8.1.9). Catalysed by thioredoxin reductase (NADPH): A7sIIA15_06945.
Methylselenic acid => Methaneselenol. 2 NADPH + 2 H+ + Methylselenic acid <=> 2 NADP+ + 2 H2O + Methaneselenol (R09372, EC 1.8.1.9). Catalysed by thioredoxin reductase (NADPH): A7sIIA15_06945.

The pathway described above: Selenocompound metabolism - Candidatus Planktophila vernalis
KEGG pathway pvn00450
Class: Metabolism > Metabolism of other amino acids
